PpGpp biosynthesis in Paraconexibacter algicola

Class: Purine metabolism. Proteins placed by automatic annotation (unreviewed entries).

Sub-pathway: ppGpp from GTP
Step 1 of 2: GTP diphosphokinase (EC 2.7.6.5). Genes: C7Y72_20040 (A0A2T4UCX1)
  GTP + ATP = guanosine 3'-diphosphate 5'-triphosphate + AMP [RHEA:22088]
